L-arginine biosynthesis in Xenorhabdus vietnamensis

Class: Amino-acid biosynthesis. Proteins placed by automatic annotation (unreviewed entries).

Sub-pathway: L-ornithine from N(2)-acetyl-L-ornithine (linear)
Step 1 of 1: acetylornithine deacetylase (EC 3.5.1.16). Genes: argE (Xvie_03377, A0A1Y2SA63)
  N(2)-acetyl-L-ornithine + H2O = L-ornithine + acetate [RHEA:15941]

Sub-pathway: N(2)-acetyl-L-ornithine from L-glutamate
Step 1 of 4: amino-acid N-acetyltransferase (EC 2.3.1.1). Genes: argA (Xvie_01773, A0A1Y2SD43)
  L-glutamate + acetyl-CoA = N-acetyl-L-glutamate + CoA + H(+) [RHEA:24292]
Step 2 of 4: acetylglutamate kinase (EC 2.7.2.8). Genes: argB (Xvie_03379, A0A1Y2SA80)
  N-acetyl-L-glutamate + ATP = N-acetyl-L-glutamyl 5-phosphate + ADP [RHEA:14629]
Step 3 of 4: N-acetyl-gamma-glutamyl-phosphate reductase (EC 1.2.1.38). Genes: argC (Xvie_03378, A0A1Y2SBA9)
  N-acetyl-L-glutamate 5-semialdehyde + phosphate + NADP(+) = N-acetyl-L-glutamyl 5-phosphate + NADPH + H(+) [RHEA:21588]
Step 4 of 4: acetylornithine transaminase (EC 2.6.1.11); succinyldiaminopimelate transaminase (EC 2.6.1.17). Genes: argD (Xvie_02733, A0A1Y2S9Y1), argD (Xvie_01097, A0A1Y2SF57)
  N(2)-acetyl-L-ornithine + 2-oxoglutarate = N-acetyl-L-glutamate 5-semialdehyde + L-glutamate [RHEA:18049]
  N-succinyl-(2S,6S)-2,6-diaminopimelate + 2-oxoglutarate = (S)-2-succinylamino-6-oxoheptanedioate + L-glutamate [RHEA:11960]

Sub-pathway: carbamoyl phosphate from bicarbonate
Step 1 of 1: carbamoyl-phosphate synthase (glutamine-hydrolyzing) (EC 6.3.5.5). Genes: carA (Xvie_00070, A0A1Y2SJP6)
  hydrogencarbonate + L-glutamine + 2 ATP + H2O = carbamoyl phosphate + L-glutamate + 2 ADP + phosphate + 2 H(+) [RHEA:18633]
  L-glutamine + H2O = L-glutamate + NH4(+) [RHEA:15889]
Step 1 of 1: carbamoyl-phosphate synthase (glutamine-hydrolyzing) (EC 6.3.5.5); carbamoyl-phosphate synthase (ammonia) (EC 6.3.4.16). Genes: carB (Xvie_00069, A0A1Y2SL12)
  hydrogencarbonate + L-glutamine + 2 ATP + H2O = carbamoyl phosphate + L-glutamate + 2 ADP + phosphate + 2 H(+) [RHEA:18633]
  hydrogencarbonate + NH4(+) + 2 ATP = carbamoyl phosphate + 2 ADP + phosphate + 2 H(+) [RHEA:18029]

Sub-pathway: L-arginine from L-ornithine and carbamoyl phosphate
Step 2 of 3: argininosuccinate synthase (EC 6.3.4.5). Genes: argG (Xvie_03380, A0A1Y2SAS5)
  L-citrulline + L-aspartate + ATP = 2-(N(omega)-L-arginino)succinate + AMP + diphosphate + H(+) [RHEA:10932]
Step 3 of 3: argininosuccinate lyase (EC 4.3.2.1). Genes: argH (Xvie_03381, A0A1Y2S9J0)
  2-(N(omega)-L-arginino)succinate = fumarate + L-arginine [RHEA:24020]

Not placed at a step:
Other members. Genes: argR (Xvie_00558, A0A1Y2SHK8)
